A KEGG organism pathway
Organism: Guptibacillus hwajinpoensis (Prokaryotes > Bacteria > Bacilli > Guptibacillus)
Projected from a reference pathway through KEGG orthologs, so not all of it need apply to this organism.

Reaction sequence 1:
1) GTP => Formamidopyrimidine nucleoside triphosphate. GTP + H2O <=> Formamidopyrimidine nucleoside triphosphate (R00428, EC 3.5.4.16). Catalysed by GTP cyclohydrolase IA: folE (LC071_02605).
2) Formamidopyrimidine nucleoside triphosphate => 2,5-Diaminopyrimidine nucleoside triphosphate. Formamidopyrimidine nucleoside triphosphate + H2O <=> 2,5-Diaminopyrimidine nucleoside triphosphate + Formate (R05046, EC 3.5.4.16). Catalysed by GTP cyclohydrolase IA: folE.
3) 2,5-Diaminopyrimidine nucleoside triphosphate <=> 2,5-Diamino-6-(5'-triphosphoryl-3',4'-trihydroxy-2'-oxopentyl)-amino-4-oxopyrimidine (R05048, EC 3.5.4.16). Catalysed by GTP cyclohydrolase IA: folE.
4) 2,5-Diamino-6-(5'-triphosphoryl-3',4'-trihydroxy-2'-oxopentyl)-amino-4-oxopyrimidine => 7,8-Dihydroneopterin 3'-triphosphate. 7,8-Dihydroneopterin 3'-triphosphate + H2O <=> 2,5-Diamino-6-(5'-triphosphoryl-3',4'-trihydroxy-2'-oxopentyl)-amino-4-oxopyrimidine (R04639, EC 3.5.4.16). Catalysed by GTP cyclohydrolase IA: folE.
5) 7,8-Dihydroneopterin 3'-triphosphate => 6-Carboxy-5,6,7,8-tetrahydropterin. 7,8-Dihydroneopterin 3'-triphosphate + H2O <=> 6-Carboxy-5,6,7,8-tetrahydropterin + Acetaldehyde + Triphosphate (R09959, EC 4.1.2.50). Catalysed by 6-pyruvoyltetrahydropterin/6-carboxytetrahydropterin synthase: queD (LC071_15940).
6) 6-Carboxy-5,6,7,8-tetrahydropterin => 7-Carboxy-7-carbaguanine. 6-Carboxy-5,6,7,8-tetrahydropterin <=> 7-Carboxy-7-carbaguanine + Ammonia (R10002, EC 4.3.99.3). Catalysed by 7-carboxy-7-deazaguanine synthase: LC071_15945.
7) 7-Carboxy-7-carbaguanine => 7-Cyano-7-carbaguanine. 2 ATP + Ammonia + 7-Carboxy-7-carbaguanine <=> 2 AMP + 2 Diphosphate + 7-Cyano-7-carbaguanine (R09978, EC 6.3.4.20). Catalysed by 7-cyano-7-deazaguanine synthase: queC (LC071_15950).
8) 7-Cyano-7-carbaguanine => 7-Aminomethyl-7-carbaguanine. 7-Aminomethyl-7-carbaguanine + 2 NADP+ <=> 7-Cyano-7-carbaguanine + 2 NADPH + 2 H+ (R07605, EC 1.7.1.13). Catalysed by 7-cyano-7-deazaguanine reductase: queF (LC071_15760).

Reaction sequence 2:
1) GTP => (8S)-3',8-Cyclo-7,8-dihydroguanosine 5'-triphosphate. GTP + S-Adenosyl-L-methionine + Reduced acceptor <=> (8S)-3',8-Cyclo-7,8-dihydroguanosine 5'-triphosphate + 5'-Deoxyadenosine + L-Methionine + Acceptor (R09394, EC 4.1.99.22). Catalysed by GTP 3',8-cyclase: moaA (LC071_20230).
2) (8S)-3',8-Cyclo-7,8-dihydroguanosine 5'-triphosphate => Precursor Z. (8S)-3',8-Cyclo-7,8-dihydroguanosine 5'-triphosphate + H2O <=> Precursor Z + Diphosphate (R11372, EC 4.6.1.17). Catalysed by cyclic pyranopterin monophosphate synthase: moaC (LC071_13315).
3) Precursor Z => Molybdopterin. Precursor Z + 2 Thiocarboxy-[sulfur-carrier protein] <=> Molybdopterin + 2 Sulfur-carrier protein (R09395, EC 2.8.1.12). Catalysed by molybdopterin synthase catalytic subunit: LC071_20580.
4) Molybdopterin => Adenylated molybdopterin. ATP + Molybdopterin <=> Diphosphate + Adenylated molybdopterin (R09726, EC 2.7.7.75). Catalysed by molybdopterin adenylyltransferase: LC071_05720.
5) Adenylated molybdopterin => Molybdoenzyme molybdenum cofactor. Adenylated molybdopterin + Molybdate <=> Molybdoenzyme molybdenum cofactor + AMP + H2O (R09735, EC 2.10.1.1). Catalysed by molybdopterin molybdotransferase: LC071_20570.

Reaction sequence 3 (genes listed for only part of it):
1) GTP => Formamidopyrimidine nucleoside triphosphate. Reaction R00428 (folE), as in step 1 of reaction sequence 1.
2) Formamidopyrimidine nucleoside triphosphate => 2,5-Diaminopyrimidine nucleoside triphosphate. Reaction R05046 (folE), as in step 2 of reaction sequence 1.
3) 2,5-Diaminopyrimidine nucleoside triphosphate => 2,5-Diamino-6-(5'-triphosphoryl-3',4'-trihydroxy-2'-oxopentyl)-amino-4-oxopyrimidine. Reaction R05048 (folE), as in step 3 of reaction sequence 1.
4) 2,5-Diamino-6-(5'-triphosphoryl-3',4'-trihydroxy-2'-oxopentyl)-amino-4-oxopyrimidine => 7,8-Dihydroneopterin 3'-triphosphate. Reaction R04639 (folE), as in step 4 of reaction sequence 1.
5) 7,8-Dihydroneopterin 3'-triphosphate => Dihydroneopterin phosphate. Reaction R04638. No gene is listed for this step.
6) Dihydroneopterin phosphate => 7,8-Dihydroneopterin. Reaction R04621. No gene is listed for this step.
* Alternative to steps 5-6: 7,8-Dihydroneopterin 3'-triphosphate => 7,8-Dihydroneopterin. 7,8-Dihydroneopterin 3'-triphosphate + 3 H2O <=> 7,8-Dihydroneopterin + 3 Orthophosphate (R04620, EC 3.1.3.1). Catalysed by alkaline phosphatase: LC071_17485.
7) 7,8-Dihydroneopterin => 6-(Hydroxymethyl)-7,8-dihydropterin. 7,8-Dihydroneopterin <=> Glycolaldehyde + 6-(Hydroxymethyl)-7,8-dihydropterin (R03504, EC 4.1.2.25). Catalysed by 7,8-dihydroneopterin aldolase/epimerase/oxygenase: folB (LC071_12305).
8) 6-(Hydroxymethyl)-7,8-dihydropterin => 6-Hydroxymethyl-7,8-dihydropterin diphosphate. Reaction R03503. No gene is listed for this step.
9) From the product of step 7: 6-(Hydroxymethyl)-7,8-dihydropterin => Dihydropteroate. 6-(Hydroxymethyl)-7,8-dihydropterin + 4-Aminobenzoate <=> Dihydropteroate + H2O (R03066, EC 2.5.1.15). Catalysed by dihydropteroate synthase: folP (LC071_12300).
10) From the product of step 8: 6-Hydroxymethyl-7,8-dihydropterin diphosphate => Dihydropteroate. 6-Hydroxymethyl-7,8-dihydropterin diphosphate + 4-Aminobenzoate <=> Diphosphate + Dihydropteroate (R03067, EC 2.5.1.15). Catalysed by dihydropteroate synthase: folP.
11) Dihydropteroate => Dihydrofolate. ATP + Dihydropteroate + L-Glutamate <=> ADP + Orthophosphate + Dihydrofolate (R02237, EC 6.3.2.12, 6.3.2.17). Catalysed by dihydrofolate synthase / folylpolyglutamate synthase: LC071_05090.
12) Dihydrofolate <=> Tetrahydrofolate. Tetrahydrofolate + NAD+ <=> Dihydrofolate + NADH + H+ (R00936, EC 1.5.1.3). Catalysed by dihydrofolate reductase: LC071_00480. Alternatively: Tetrahydrofolate + NADP+ <=> Dihydrofolate + NADPH + H+ (R00939, EC 1.5.1.3). Catalysed by dihydrofolate reductase: LC071_00480.

Further reactions:
* GTP => 2,5-Diamino-6-(5-phospho-D-ribosylamino)pyrimidin-4(3H)-one. GTP + 4 H2O <=> Formate + 2,5-Diamino-6-(5-phospho-D-ribosylamino)pyrimidin-4(3H)-one + 2 Orthophosphate (R00425, EC 3.5.4.25). Catalysed by 3,4-dihydroxy 2-butanone 4-phosphate synthase / GTP cyclohydrolase II: LC071_02890.
* 7,8-Dihydroneopterin 3'-triphosphate => 6-Pyruvoyltetrahydropterin. 7,8-Dihydroneopterin 3'-triphosphate <=> 6-Pyruvoyltetrahydropterin + Triphosphate (R04286, EC 4.2.3.12). Catalysed by 6-pyruvoyltetrahydropterin/6-carboxytetrahydropterin synthase: queD.
* 7,8-Dihydroneopterin => 7,8-Dihydroxanthopterin. 7,8-Dihydroneopterin + Oxygen <=> 7,8-Dihydroxanthopterin + Formate + Glycolaldehyde (R11037, EC 1.13.11.81). Catalysed by 7,8-dihydroneopterin aldolase/epimerase/oxygenase: folB.
* 7,8-Dihydroneopterin <=> 7,8-Dihydromonapterin (R11073, EC 5.1.99.8). Catalysed by 7,8-dihydroneopterin aldolase/epimerase/oxygenase: folB.
* Dihydrofolate <=> Folate. Dihydrofolate + NAD+ <=> Folate + NADH + H+ (R02235, EC 1.5.1.3). Catalysed by dihydrofolate reductase: LC071_00480.
* Folate => Tetrahydrofolate. Tetrahydrofolate + 2 NAD+ <=> Folate + 2 NADH + 2 H+ (R00937, EC 1.5.1.3). Catalysed by dihydrofolate reductase: LC071_00480.
* Tetrahydrofolate <=> THF-L-glutamate. ATP + Tetrahydrofolate + L-Glutamate <=> ADP + Orthophosphate + THF-L-glutamate (R00942, EC 6.3.2.17). Catalysed by dihydrofolate synthase / folylpolyglutamate synthase: LC071_05090.
* Folate => Tetrahydrofolate. Tetrahydrofolate + 2 NADP+ <=> Folate + 2 NADPH + 2 H+ (R00940, EC 1.5.1.3). Catalysed by dihydrofolate reductase: LC071_00480.
* Dihydrofolate <=> Folate. Dihydrofolate + NADP+ <=> Folate + NADPH + H+ (R02236, EC 1.5.1.3). Catalysed by dihydrofolate reductase: LC071_00480.
* 7,8-Dihydrobiopterin => Tetrahydrobiopterin. Tetrahydrobiopterin + NADP+ <=> 7,8-Dihydrobiopterin + NADPH + H+ (R11765, EC 1.5.1.3). Catalysed by dihydrofolate reductase: LC071_00480.
* Molybdoenzyme molybdenum cofactor => Guanylyl molybdenum cofactor. Molybdoenzyme molybdenum cofactor + GTP <=> Guanylyl molybdenum cofactor + Diphosphate (R11581, EC 2.7.7.77). Catalysed by molybdenum cofactor guanylyltransferase: LC071_03945.
* 4-Amino-4-deoxychorismate => 4-Aminobenzoate. 4-Amino-4-deoxychorismate <=> 4-Aminobenzoate + Pyruvate (R05553, EC 4.1.3.38). Catalysed by 4-amino-4-deoxychorismate lyase: pabC (LC071_12295).
* Chorismate => 4-Amino-4-deoxychorismate. Chorismate + 2 L-Glutamine + H2O <=> 4-Amino-4-deoxychorismate + 2 L-Glutamate + Ammonia (R12939, EC 2.6.1.123). Catalysed by 4-amino-4-deoxychorismate synthase (2-amino-4-deoxychorismate-forming) component II: pabA (LC071_12290); 4-amino-4-deoxychorismate synthase (2-amino-4-deoxychorismate-forming) component I: LC071_12285.
* THF-polyglutamate <=> THF-polyglutamate. ATP + THF-polyglutamate(n) + L-Glutamate <=> ADP + Orthophosphate + THF-polyglutamate(n+1) (R04241, EC 6.3.2.17). Catalysed by dihydrofolate synthase / folylpolyglutamate synthase: LC071_05090.

This pathway is Folate biosynthesis - Guptibacillus hwajinpoensis.
KEGG pathway phj00790
Class: Metabolism > Metabolism of cofactors and vitamins

Modules complete in this genome:
* Molybdenum cofactor biosynthesis, GTP => molybdenum cofactor (M00880)
* PreQ1 biosynthesis, GTP => 7-Aminomethyl-7-deazaguanine (M00988)
